Organism: Vanilla planifolia
Source: MapMan bin assignment (PLAZA 5.0)

Genes assigned to this bin (2):
- HPP92_013969
- HPP92_017450

MapMan bin: Chromatin organisation > post-translational histone modification > histone phosphorylation > protein kinase (AURORA)
Identifier: 12.3.5.1
Parent bin: Chromatin organisation > post-translational histone modification > histone phosphorylation
